Inorganic Ion Transport and Metabolism in Actinobaculum massiliense FC3
Subsystem of EMBL GEMs Actinobaculum massiliense FC3, a genome-scale metabolic model of Actinobaculum massiliense FC3. It holds 22 reactions and 10 genes.
The model file names no subsystems; reactions are grouped by the subsystem or pathway that their identifiers have in BiGG, VMH, KEGG or MetaCyc, so a group may be only a fragment of its pathway.

1. Hydrogen sulfide oxidation (H2SO)
   Hydrogen sulfide + 2 O2 → 2 H+ + Sulfate  (cytosol)

2. Potassium transport in via proton symport (periplasm) (Kt2pp)
   H+ [periplasm] + Potassium [periplasm] → H+ [cytosol] + Potassium [cytosol]
   Genes: WP_007000260.1 or WP_007001385.1

3. Magnesium (Mg+2) ABC transporter (ubtake, periplasm) (MG2uabcpp), EC 3.6.3.2
   ATP [cytosol] + H2O [cytosol] + Magnesium [periplasm] → ADP [cytosol] + H+ [cytosol] + Magnesium [cytosol] + Phosphate [cytosol]
   Genes: WP_007001590.1

4. Manganese (Mn+2) transport out via proton antiport (periplasm) (MN2t3pp)
   Mn2+ [cytosol] + H+ [periplasm] → H+ [cytosol] + Mn2+ [periplasm]
   Genes: WP_007000448.1 or WP_007001187.1

5. Sodium proton antiporter (H:NA is 2) (periplasm) (NAt3_2pp)
   Sodium [cytosol] + 2 H+ [periplasm] → 2 H+ [cytosol] + Sodium [periplasm]
   Genes: WP_007001342.1

6. Ammonia reversible transport (periplasm) (NH4tpp)
   Ammonium [periplasm] ⇌ Ammonium [cytosol]
   Genes: none (spontaneous)

7. O2 transport via diffusion (periplasm) (O2tpp)
   O2 [periplasm] ⇌ O2 [cytosol]
   Genes: none (spontaneous)

8. Phosphate reversible transport via symport (periplasm) (PIt2rpp)
   H+ [periplasm] + Phosphate [periplasm] ⇌ H+ [cytosol] + Phosphate [cytosol]
   Genes: WP_007001092.1

9. Salmochelin S4 Fe III transport via ABC system periplasm (SALCHS4FEabcpp)
   ATP [cytosol] + H2O [cytosol] + Salmochelin-S4-Fe-III [periplasm] → ADP [cytosol] + H+ [cytosol] + Phosphate [cytosol] + Salmochelin-S4-Fe-III [cytosol]

10. Salmochelin S4 Fe III reduction Fe III unloading (SALCHS4FER2)
   Reduced FMN + 2 Salmochelin-S4-Fe-III → 2 Fe2+ + FMN + 2 H+ + 2 Salmochelin-S4  (cytosol)

11. Iron (Fe+2) transport out via proton antiport (periplasm) (FE2t3pp)
   Fe2+ [cytosol] + H+ [periplasm] → H+ [cytosol] + Fe2+ [periplasm]
   Genes: WP_007000448.1

12. Iron (II) transport via ABC system (periplasm) (FE2abcpp)
   ATP [cytosol] + H2O [cytosol] + Fe2+ [periplasm] → ADP [cytosol] + Fe2+ [cytosol] + H+ [cytosol] + Phosphate [cytosol]
   Genes: WP_007000377.1 or WP_007001327.1

13. Ferroxidase (FEROpp), EC 1.16.3.1
   4 Fe2+ + 4 H+ + O2 → 4 Fe3+ + 2 H2O  (periplasm)

14. Salmochelin S4 transport secretion periplasm (SALCHS4tex)
   H+ [periplasm] + Salmochelin-S4 [periplasm] → H+ [cytosol] + Salmochelin-S4 [extracellular space]

15. Cobalt (Co+2) transport out via proton antiport (periplasm) (COBALT2t3pp)
   Co2+ [cytosol] + H+ [periplasm] → H+ [cytosol] + Co2+ [periplasm]
   Genes: WP_007000448.1 or WP_007001187.1

16. Cobalt transport in via permease (no H+) (COBALT2tpp)
   Co2+ [periplasm] → Co2+ [cytosol]

17. Copper (Cu+2) ABC transporter (periplasm) (CU2abcpp), EC 3.6.3.4
   ATP [cytosol] + Cu2+ [cytosol] + H2O [cytosol] → ADP [cytosol] + H+ [cytosol] + Phosphate [cytosol] + Cu2+ [periplasm]
   Genes: WP_058120667.1

18. Copper transport in via permease (no H+) (CU2tpp)
   Cu2+ [periplasm] → Cu2+ [cytosol]

19. Nickle (Ni+2) transport out via proton antiport (periplasm) (NI2t3pp)
   Nickel [cytosol] + H+ [periplasm] → H+ [cytosol] + Nickel [periplasm]
   Genes: WP_007000448.1 or WP_007001187.1

20. Nickel (+2) transport in via permease (no H+) (NI2tpp)
   Nickel [periplasm] → Nickel [cytosol]

21. Zinc (Zn+2) transport out via proton antiport (periplasm) (ZN2t3pp)
   Zinc [cytosol] + H+ [periplasm] → H+ [cytosol] + Zinc [periplasm]
   Genes: WP_007000448.1 or WP_007001187.1

22. Zinc transport in via permease (no H+) (ZN2tpp)
   Zinc [periplasm] → Zinc [cytosol]